Wnt signaling pathway - Dipodomys ordii (Ord's kangaroo rat)
KEGG pathway dord04310
Organism: Dipodomys ordii (Ord's kangaroo rat) (Eukaryotes > Animals > Mammals > Rodents)
Projected from a reference pathway through KEGG orthologs, so not all of it need apply to this organism.
Class: Environmental Information Processing > Signal transduction

[Interactions and regulation (reference wiring, genes placed by orthology)]
  Rspo1 group (Rspo1, Rspo2, Rspo3, Rspo4) is linked to Lgr4/Lgr5/Lgr6 (relation type not given).
  Rspo1 group inhibits Rnf43 and Znrf3.
  Znrf3 inhibits Fzd2 group (Fzd2, Fzd3, Fzd4, Fzd8, Fzd5, Fzd6, Fzd7, Fzd1, Fzd10, Fzd9).
  Fzd2 group acts indirectly on Dvl2/Dvl1/Dvl3.
  Dvl2/Dvl1/Dvl3 inhibits Gsk3b.
  Dvl2/Dvl1/Dvl3 binds Csnk2a1/Csnk2a2/Csnk2b.
  Gsk3b binds Frat1/Frat2.
  Frat1/Frat2 binds Dvl2/Dvl1/Dvl3.
  Rnf43 inhibits Fzd2 group.
  Porcn activates Wnt2 group (Wnt2, Wnt2b, Wnt3a, Wnt3, Wnt4, Wnt5a, Wnt6, Wnt7a, Wnt7b, Wnt9a, Wnt9b, Wnt10b, Wnt10a, Wnt11, Wnt16, Wnt1).
  Wnt2 group activates Fzd2 group and Lrp5/Lrp6.
  Lrp5/Lrp6 binds Fzd2 group.
  Cer1 inhibits Wnt2 group.
  Notum inhibits Wnt2 group.
  Sfrp1 group (Sfrp1, Sfrp2, Frzb, Sfrp4, Sfrp5) inhibits Wnt2 group and Fzd2 group.
  Cxxc4 inhibits Dvl2/Dvl1/Dvl3.
  Prkacb/Prkaca binds Psen1.
  Prkacb/Prkaca inhibits Gsk3b.
  Csnk1a1/105997857 [CSNK1A] binds Axin1/Axin2.
  Axin1/Axin2 binds 105992104 [CSNK1E], Dvl2/Dvl1/Dvl3, Gsk3b and Apc/Apc2.
  Apc/Apc2 binds Dvl2/Dvl1/Dvl3.
  Map3k7/106001529 [MAP3K7] phosphorylates Nlk.
  Nlk inhibits Tcf7 group (Tcf7, Tcf7l1, Tcf7l2, Lef1) by phosphorylation.
  Tcf7 group induces expression of Myc, Fosl1, Ccnd1/Ccnd2/Ccnd3, Ppard and Mmp7.
  Ruvbl1 binds Tcf7 group.
  Smad4 activates Tcf7 group.
  Crebbp/Ep300 binds Tcf7 group.
  Wif1 inhibits Wnt2 group.
  Dkk1/Dkk2/Dkk4 inhibits Lrp5/Lrp6.
  Sost inhibits Lrp5/Lrp6.
  Bambi activates Lrp5/Lrp6 and Fzd2 group by binding.
  Bambi activates Dvl2/Dvl1/Dvl3.
  Apcdd1 inhibits Wnt2 group and Lrp5/Lrp6.
  Nkd2/Nkd1 activates Dvl2/Dvl1/Dvl3.
  Nkd2/Nkd1 inhibits Dvl2/Dvl1/Dvl3.
  Dvl2/Dvl1/Dvl3 acts indirectly on Rac1/Rac2/Rac3.
  Dvl2/Dvl1/Dvl3 binds Vangl1/Vangl2 and Prickle2 group (Prickle2, Prickle1, Prickle4, Prickle3).
  Prickle2 group binds Vangl1/Vangl2.
  Rac1/Rac2/Rac3 activates Mapk10/Mapk9/Mapk8.
  Senp2 inhibits Dvl2/Dvl1/Dvl3.
  Tp53 acts indirectly on Siah1.
  Siah1 binds Cacybp.
  Cacybp binds Skp1/105987275 [SKP1].
  Skp1/105987275 [SKP1] binds Tbl1xr1.
  Tbl1xr1 binds Apc/Apc2.
  Apc/Apc2 binds Skp1/105987275 [SKP1].
  Btrc/Fbxw11 binds Skp1/105987275 [SKP1].
  Skp1/105987275 [SKP1] binds Cul1.
  Cul1 binds Rbx1.
  Mcc inhibits Ccar2.
  Ccar2 inhibits Sirt1.
  Sox17 inhibits Tcf7 group.
  Ctbp2/Ctbp1 inhibits Tcf7 group.
  Tle3 group (Tle3, Tle4, Tle1, Tle6, 105982958 [GRO]) inhibits Tcf7 group.
  Ctnnd2 inhibits Tcf7 group.
  Rhoa acts indirectly on Mapk10/Mapk9/Mapk8.
  Rhoa dissociates from Daam1/Daam2.
  Rhoa activates Rock2.
  Daam1/Daam2 binds Dvl2/Dvl1/Dvl3.
  Wnt11 activates Fzd2 group.
  Fzd2 group binds Gpc4, Ror1/Ror2 and Ryk.
  Invs binds Dvl2/Dvl1/Dvl3.
  Wnt5a activates Fzd2 group.
  Fzd2 group acts indirectly on Plcb2 group (Plcb2, Plcb1, Plcb4, Plcb3).
  Plcb2 group is linked to Camk2d group (Camk2d, Camk2a, Camk2g, Camk2b), Ppp3ca group (Ppp3ca, Ppp3cb, Ppp3cc, Ppp3r1, Ppp3r2) and Prkca/Prkcb/Prkcg via Calcium cation.
  Ppp3ca group dephosphorylates Nfatc1 group (Nfatc1, Nfatc2, Nfatc3, Nfatc4).

[Genes]
  Porcn (105997850): protein-serine O-palmitoleoyltransferase porcupine isoform X1 [K00181; EC 2.3.1.250]
  Wnt2 (105988348): wingless-type MMTV integration site family, member 2 [K00182]
  Wnt2b (105991918): wingless-type MMTV integration site family, member 2 [K00182]
  Wnt3a (105985164): protein Wnt-3a [K00312]
  Wnt3 (105998530): proto-oncogene Wnt-3 [K00312]
  Wnt4 (105998559): wingless-type MMTV integration site family, member 4 [K00408]
  Wnt5a (105996612): wingless-type MMTV integration site family, member 5 [K00444]
  Wnt6 (106003030): wingless-type MMTV integration site family, member 6 [K00445]
  Wnt7a (105981319): wingless-type MMTV integration site family, member 7 [K00572]
  Wnt7b (105992736): wingless-type MMTV integration site family, member 7 [K00572]
  Wnt9a (105985165): wingless-type MMTV integration site family, member 9 [K01064]
  Wnt9b (105998517): wingless-type MMTV integration site family, member 9 [K01064]
  Wnt10b (105987493): wingless-type MMTV integration site family, member 10 [K01357]
  Wnt10a (106001405): wingless-type MMTV integration site family, member 10 [K01357]
  Wnt11 (105983983): wingless-type MMTV integration site family, member 11 [K01384]
  Mmp7 (105980726): matrilysin [K01397; EC 3.4.24.23]
  Wnt16 (105988365): wingless-type MMTV integration site family, member 16 [K01558]
  Cer1 (105988963): cerberus 1 [K01645]
  Wif1 (105988565): WNT inhibitory factor 1 [K01691]
  Apc (105988701): adenomatous polyposis coli protein isoform X1 [K02085]
  Apc2 (105990328): adenomatous polyposis coli protein 2 [K02085]
  Axin1 (105982203): axin-1 [K02157]
  Dkk1 (105986305): dickkopf 1/2/4 [K02165]
  Dkk2 (105991133): dickkopf 1/2/4 [K02165]
  Dkk4 (105991723): dickkopf 1/2/4 [K02165]
  Sfrp1 (105991952): secreted frizzled-related protein 1 [K02166]
  Sfrp2 (105995861): secreted frizzled-related protein 2 [K02176]
  Sfrp4 (105998291): secreted frizzled-related protein 4 [K02185]
  Sfrp5 (105986658): secreted frizzled-related protein 5 [K02222]
  Fzd2 (105997502): frizzled 2 [K02235]
  Fzd3 (105991571): frizzled-3 [K02329]
  Dvl2 (105983459): segment polarity protein dishevelled [K02353]
  Dvl1 (105997083): segment polarity protein dishevelled [K02353]
  Dvl3 (105998365): segment polarity protein dishevelled [K02353]
  Fzd4 (105984094): frizzled 4 [K02354]
  Fzd8 (105980385): frizzled 5/8 [K02375]
  Fzd5 (105995255): frizzled 5/8 [K02375]
  Fzd6 (105982859): frizzled 6 [K02376]
  Fzd7 (105982596): frizzled 1/7 [K02432]
  Fzd1 (105992973): frizzled 1/7 [K02432]
  Tcf7 (105996789): transcription factor 7 isoform X1 [K02620]
  Prkca (106003156): protein kinase C alpha type [K02677; EC 2.7.11.13]
  Fzd10 (105990599): frizzled 9/10 [K02842]
  Fzd9 (105997310): frizzled 9/10 [K02842]
  Lrp5 (105989237): low density lipoprotein receptor-related protein 5/6 [K03068]
  Lrp6 (105992282): low density lipoprotein receptor-related protein 5/6 [K03068]
  Frat1 (105986579): frequently rearranged in advanced T-cell lymphomas 1 [K03069]
  Gsk3b (105987982): glycogen synthase kinase-3 beta isoform X1 [K03083; EC 2.7.11.26]
  105987275: S-phase kinase-associated protein 1-like [K03094]
  Skp1 (105996787): S-phase kinase-associated protein 1 [K03094]
  Frat2 (105986580): frequently rearranged in advanced T-cell lymphomas 2 [K03096]
  Csnk2a1 (105981654): casein kinase II subunit alpha [K03097; EC 2.7.11.1]
  Csnk2a2 (105983132): casein kinase II subunit alpha' [K03097; EC 2.7.11.1]
  Csnk2b (105997073): casein kinase II subunit beta [K03115]
  Wnt1 (105987495): wingless-type MMTV integration site family, member 1 [K03209]
  Nkd2 (105983789): naked cuticle [K03213]
  Nkd1 (105994403): naked cuticle [K03213]
  Cxxc4 (105991158): CXXC-type zinc finger protein 4 [K03344]
  Senp2 (105999707): LOW QUALITY PROTEIN: sentrin-specific protease 2 [K03345; EC 3.4.22.68]
  Cul1 (105989577): cullin-1 [K03347]
  Btrc (105986593): F-box/WD repeat-containing protein 1A [K03362]
  Fbxw11 (105994975): F-box/WD repeat-containing protein 11 isoform X1 [K03362]
  Rbx1 (105992090): E3 ubiquitin-protein ligase RBX1 [K03868; EC 2.3.2.32]
  Lgr5 (105987978): leucine-rich repeat-containing G protein-coupled receptor 5 [K04308]
  Lgr4 (105988056): leucine-rich repeat-containing G protein-coupled receptor 4 [K04309]
  Prkacb (105987133): cAMP-dependent protein kinase catalytic subunit beta isoform X1 [K04345; EC 2.7.11.11]
  Prkaca (105999274): cAMP-dependent protein kinase catalytic subunit alpha [K04345; EC 2.7.11.11]
  Ppp3ca (105991204): serine/threonine-protein phosphatase 2B catalytic subunit alpha isoform [K04348; EC 3.1.3.16]
  Ppp3cb (105992663): serine/threonine-protein phosphatase 2B catalytic subunit beta isoform [K04348; EC 3.1.3.16]
  Ppp3cc (105999437): serine/threonine-protein phosphatase 2B catalytic subunit gamma isoform isoform X1 [K04348; EC 3.1.3.16]
  Myc (105992358): myc proto-oncogene protein [K04377]
  Axin2 (106000715): axin-2 [K04385]
  Rac1 (105990882): ras-related C3 botulinum toxin substrate 1 [K04392]
  Map3k7 (105985880): mitogen-activated protein kinase kinase kinase 7 isoform X1 [K04427; EC 2.7.11.25]
  106001529: LOW QUALITY PROTEIN: mitogen-activated protein kinase kinase kinase 7-like [K04427; EC 2.7.11.25]
  Mapk10 (105988509): mitogen-activated protein kinase 10 isoform X1 [K04440; EC 2.7.11.24]
  Mapk9 (105996777): mitogen-activated protein kinase 9 isoform X1 [K04440; EC 2.7.11.24]
  Mapk8 (105998906): mitogen-activated protein kinase 8 isoform X1 [K04440; EC 2.7.11.24]
  Nfatc1 (105992999): nuclear factor of activated T-cells, cytoplasmic 1 [K04446]
  Tp53 (105983546): cellular tumor antigen p53 isoform X1 [K04451]
  Nlk (105985659): serine/threonine-protein kinase NLK [K04468; EC 2.7.11.24]
  Tcf7l1 (106000204): transcription factor 7-like 1 [K04490]
  Tcf7l2 (105986725): transcription factor 7-like 2 [K04491]
  Lef1 (105991153): lymphoid enhancer-binding factor 1 [K04492]
  Ctnnbip1 (105998416): beta-catenin-interacting protein 1 (inhibitor of beta-catenin and Tcf-4) [K04493]
  Chd8 (105995806): chromodomain helicase DNA binding protein 8 [K04494; EC 5.6.2.-]
  Sox17 (105980449): transcription factor SOX-17 [K04495]
  Ctbp2 (105989773): C-terminal-binding protein 2 isoform X1 [K04496; EC 1.1.1.428]
  Ctbp1 (105991257): C-terminal-binding protein 1 [K04496; EC 1.1.1.428]
  Tle3 (105982479): groucho [K04497]
  105982958: groucho [K04497]
  Tle4 (105987187): groucho [K04497]
  Tle1 (105987262): groucho [K04497]
  Tle6 (105990405): groucho [K04497]
  Crebbp (105981875): CREB-binding protein [K04498; EC 2.3.1.48]
  Ep300 (105991983): histone acetyltransferase p300 [K04498; EC 2.3.1.48]
  Ruvbl1 (105997778): ruvB-like 1 [K04499; EC 5.6.2.4]
  Smad4 (105987581): mothers against decapentaplegic homolog 4 [K04501]
  Fosl1 (105989170): fos-related antigen 1 isoform X1 [K04502]
  Ccnd1 (105989065): G1/S-specific cyclin-D1 [K04503]
  Ppard (105995757): peroxisome proliferator-activated receptor delta isoform X1 [K04504]
  Psen1 (105986114): presenilin 1 [K04505; EC 3.4.23.-]
  Siah1 (105994443): E3 ubiquitin-protein ligase SIAH1 isoform X1 [K04506; EC 2.3.2.27]
  Cacybp (105985277): calcyclin binding protein [K04507]
  Tbl1xr1 (105985616): transducin (beta)-like 1 [K04508]
  Vangl1 (105991911): vang-like [K04510]
  Vangl2 (105996546): vang-like [K04510]
  Prickle2 (105981310): prickle [K04511]
  Prickle1 (105987474): prickle [K04511]
  Prickle4 (105987855): prickle [K04511]
  Prickle3 (105997831): prickle [K04511]
  Daam1 (105986083): disheveled-associated activator of morphogenesis 1 isoform X1 [K04512]
  Daam2 (105995778): disheveled-associated activator of morphogenesis 2 [K04512]
  Rhoa (105994567): transforming protein RhoA [K04513]
  Camk2d (105991220): calcium/calmodulin-dependent protein kinase type II subunit delta isoform X1 [K04515; EC 2.7.11.17]
  Camk2a (105992583): calcium/calmodulin-dependent protein kinase type II subunit alpha isoform X1 [K04515; EC 2.7.11.17]
  Camk2g (105992642): calcium/calmodulin-dependent protein kinase type II subunit gamma [K04515; EC 2.7.11.17]
  Camk2b (105998261): calcium/calmodulin-dependent protein kinase type II subunit beta [K04515; EC 2.7.11.17]
  Celsr1 (105992710): cadherin EGF LAG seven-pass G-type receptor 1 [K04600]
  Celsr2 (105997480): cadherin EGF LAG seven-pass G-type receptor 2 [K04601]
  Ror1 (105988819): tyrosine-protein kinase transmembrane receptor ROR1 isoform X1 [K05122; EC 2.7.10.1]
  Ror2 (105993186): tyrosine-protein kinase transmembrane receptor ROR2 [K05123; EC 2.7.10.1]
  Ryk (105994606): tyrosine-protein kinase RYK isoform X1 [K05128; EC 2.7.10.1]
  Plcb2 (105981148): 1-phosphatidylinositol 4,5-bisphosphate phosphodiesterase beta-2 [K05858; EC 3.1.4.11]
  Plcb1 (105981715): 1-phosphatidylinositol 4,5-bisphosphate phosphodiesterase beta-1 isoform X1 [K05858; EC 3.1.4.11]
  Plcb4 (105981749): 1-phosphatidylinositol 4,5-bisphosphate phosphodiesterase beta-4 [K05858; EC 3.1.4.11]
  Plcb3 (105989246): 1-phosphatidylinositol 4,5-bisphosphate phosphodiesterase beta-3 [K05858; EC 3.1.4.11]
  Ppp3r1 (105990202): calcineurin subunit B type 1 [K06268]
  Ppp3r2 (105990787): calcineurin subunit B type 2 [K06268]
  Rac2 (105992088): ras-related C3 botulinum toxin substrate 2 [K07860]
  Rac3 (105998414): ras-related C3 botulinum toxin substrate 3 [K07861]
  Gpc4 (105987002): glypican 4 [K08110]
  Lgr6 (105986469): leucine-rich repeat-containing G protein-coupled receptor 6 [K08399]
  Csnk1a1 (105992610): casein kinase I isoform alpha isoform X1 [K08957; EC 2.7.11.1]
  105997857: casein kinase I isoform alpha-like isoform X1 [K08957; EC 2.7.11.1]
  105992104: casein kinase I isoform epsilon isoform X1 [K08960; EC 2.7.11.1]
  Ccnd2 (105991130): G1/S-specific cyclin-D2 [K10151]
  Ccnd3 (105987818): G1/S-specific cyclin-D3 isoform X1 [K10152]
  Bambi (105984406): BMP and activin membrane-bound inhibitor [K10162]
  Sirt1 (105986341): NAD-dependent protein deacetylase sirtuin-1 [K11411; EC 2.3.1.286]
  Rnf43 (105983370): E3 ubiquitin-protein ligase RNF43 [K15694; EC 2.3.2.27]
  Znrf3 (105984134): E3 ubiquitin-protein ligase ZNRF3 [K16273; EC 2.3.2.27]
  Sost (105997547): sclerostin [K16834]
  Nfatc2 (105991681): nuclear factor of activated T-cells, cytoplasmic 2 isoform X1 [K17332]
  Nfatc3 (105983087): nuclear factor of activated T-cells, cytoplasmic 3 isoform X1 [K17333]
  Nfatc4 (105992472): nuclear factor of activated T-cells, cytoplasmic 4 isoform X1 [K17334]
  Rock2 (105983611): rho-associated protein kinase 2 [K17388; EC 2.7.11.39]
  Rspo1 (105986094): R-spondin 1 [K19471]
  Invs (105990819): inversin [K19626]
  Prkcb (105981822): protein kinase C beta type [K19662; EC 2.7.11.13]
  Prkcg (105994311): protein kinase C gamma type isoform X1 [K19663; EC 2.7.11.13]
  Notum (105998399): palmitoleoyl-protein carboxylesterase NOTUM [K19882; EC 3.1.1.98]
  Ankrd6 (105985926): ankyrin repeat domain-containing protein 6 [K21435]
  Ccn4 (105992292): CCN family member 4 [K22471]
  Rspo2 (105982706): R-spondin 2 [K23097]
  Rspo3 (105993539): R-spondin 3 [K23098]
  Rspo4 (105981465): R-spondin 4 [K23099]
  Cby1 (106002124): protein chibby homolog 1 [K23402]
  Ctnnd2 (105983857): catenin delta-2 [K23491]
  Smad3 (105981178): mothers against decapentaplegic homolog 3 [K23605]
  Frzb (105996730): secreted frizzled-related protein 3 [K25481]
  Ccdc88c (105985810): protein Daple [K25811]
  Apcdd1 (106000569): protein APCDD1 [K25812]
  Ccar2 (105999430): cell cycle and apoptosis regulator protein 2 [K25816]
  Lzts2 (105986783): leucine zipper putative tumor suppressor 2 [K26471]
  Mcc (105985457): colorectal mutant cancer protein [K26734]
